A KEGG organism pathway
Organism: Caldisericum exile (Prokaryotes > Bacteria > Caldisericota > Caldisericum)
Genes are placed on KEGG's reference pathway by orthology. The organism may not use every step.

Genes:
CSE_07510: undecaprenyl-phosphate N-acetylglucosaminyl 1-phosphate transferase [K02851; EC 2.7.8.33, 2.7.8.35]
cysE (CSE_13830): putative serine acetyltransferase [K00640; EC 2.3.1.30]

The pathway described above: Exopolysaccharide biosynthesis - Caldisericum exile
KEGG pathway cex00543
Class: Metabolism > Glycan biosynthesis and metabolism
